One carbon pool by folate in unclassified Holdemanella (metagenomic species pangenome msp_1240)
Subsystem of Gut microbiome atlas model msp_1240, a genome-scale metabolic model of unclassified Holdemanella (metagenomic species pangenome msp_1240). It holds 13 reactions.
The model file names no subsystems; reactions are grouped by the subsystem or pathway that their identifiers have in BiGG, VMH, KEGG or MetaCyc, so a group may be only a fragment of its pathway.

reaction | equation | compartment | EC | gene rule | PMID
5,6,7,8-Tetrahydrofolate:NAD+ oxidoreductase | NADH + H+ + Dihydrofolate => NAD + Tetrahydrofolate | cytosol | 1.5.1.3 | - | -
Formate:tetrahydrofolate ligase (ADP-forming) | ATP + Formate + Tetrahydrofolate => ADP + Phosphate + 10-Formyltetrahydrofolate | cytosol | 3.5.4.9, 6.3.4.3 | - | -
5,10-Methenyltetrahydrofolate 5-hydrolase(decyclizing) | H2O + 5-10-Methenyltetrahydrofolate <=> H+ + 10-Formyltetrahydrofolate | cytosol | 3.5.4.9, 6.3.4.3 | - | -
10-Formyltetrahydrofolate:L-methionyl-tRNA N-formyltransferase | 10-Formyltetrahydrofolate + L-Methionyl-tRNA => H+ + Tetrahydrofolate + N-Formylmethionyl-tRNA | cytosol | 2.1.2.9 | - | -
dihydrofolate reductase | 2 NADP + Tetrahydrofolate => 2 NADPH + 2 H+ + Folate | cytosol | 1.5.1.3 | - | -
5,6,7,8-Tetrahydrofolate:NAD+ oxidoreductase | 2 NAD + Tetrahydrofolate <=> 2 NADH + 2 H+ + Folate | cytosol | 1.5.1.3 | - | -
5,6,7,8-Tetrahydrofolate:NADP+ oxidoreductase | NADPH + H+ + Dihydrofolate => NADP + Tetrahydrofolate | cytosol | 1.5.1.3 | - | -
5,10-methylenetetrahydrofolate:NADP+ oxidoreductase | NADP + 5-10-Methylenetetrahydrofolate <=> NADPH + 5-10-Methenyltetrahydrofolate | cytosol | 1.5.1.5 | - | -
rxn03005 | H2O + 5-10-Methenyltetrahydrofolate + GAR => 2 H+ + Tetrahydrofolate + N-Formyl-GAR | cytosol | 2.1.2.2 | - | -
Dihydrofolate:NAD+ oxidoreductase | NAD + Dihydrofolate => NADH + H+ + Folate | cytosol | 1.5.1.3 | - | -
Dihydrofolate:NADP+ oxidoreductase | NADP + Dihydrofolate => NADPH + H+ + Folate | cytosol | 1.5.1.3 | - | -
5-Formyltetrahydrofolate cyclo-ligase (ADP-forming) | ATP + 5-Formyltetrahydrofolate => ADP + Phosphate + 5-10-Methenyltetrahydrofolate | cytosol | 6.3.3.2 | - | -
5-methyltetrahydrofolate:NAD+ oxidoreductase | NADH + H+ + 5-10-Methylenetetrahydrofolate => NAD + 5-Methyltetrahydrofolate | cytosol | 1.5.1.20 | - | -